EMBL GEMs Candidatus Kinetoplastibacterium blastocrithidii ex Strigomonas culicis: Transport, extracellular
Organism: Candidatus Kinetoplastibacterium blastocrithidii ex Strigomonas culicis
21 reactions and 1 gene.
The model file names no subsystems; reactions are grouped by the subsystem or pathway that their identifiers have in BiGG, VMH, KEGG or MetaCyc, so a group may be only a fragment of its pathway.

1. Acetaldehyde reversible transport (ACALDt)
   Acetaldehyde [extracellular space] <-> Acetaldehyde [cytosol]
   Genes: none (spontaneous)

2. Adenine transport in via proton symport (ADEt2)
   Adenine [extracellular space] + H+ [extracellular space] -> Adenine [cytosol] + H+ [cytosol]

3. D arabinose reversible transport (ARAB_Dt)
   D Arabinose [extracellular space] <-> D Arabinose [cytosol]

4. Butyrate transport via proton symport, reversible (BUTt2r)
   Butyrate (n-C4:0) [extracellular space] + H+ [extracellular space] <-> Butyrate (n-C4:0) [cytosol] + H+ [cytosol]

5. Benzoate transport (diffusion) (BZt)
   Benzoate [extracellular space] <-> Benzoate [cytosol]
   Genes: none (spontaneous)

6. Lysine/Cadaverine antiporter (CADVt)
   1,5-Diaminopentane [cytosol] + H+ [extracellular space] + L-Lysine [extracellular space] -> H+ [cytosol] + L-Lysine [cytosol] + 1,5-Diaminopentane [extracellular space]

7. CO2 transporter via diffusion (CO2t)
   CO2 [extracellular space] <-> CO2 [cytosol]
   Genes: none (spontaneous)

8. Glycolate transport via proton symport, reversible (GLYCLTt2r)
   Glycolate [extracellular space] + H+ [extracellular space] <-> Glycolate [cytosol] + H+ [cytosol]

9. H2O transport via diffusion (H2Ot)
   H2O [extracellular space] <-> H2O [cytosol]
   Genes: none (spontaneous)

10. H2St
   Hydrogen sulfide [extracellular space] <-> Hydrogen sulfide [cytosol]
   Genes: none (spontaneous)

11. Methanol diffusion (MEOHt2)
   Methanol [extracellular space] <-> Methanol [cytosol]

12. Ammonia reversible transport (NH4t)
   Ammonium [extracellular space] <-> Ammonium [cytosol]
   Genes: none (spontaneous)

13. O2 transport  diffusion (O2t)
   O2 [extracellular space] <-> O2 [cytosol]
   Genes: none (spontaneous)

14. Phosphate reversible transport via symport (PIt2r)
   H+ [extracellular space] + Phosphate [extracellular space] <-> H+ [cytosol] + Phosphate [cytosol]
   Genes: WP_015237849.1

15. Pantothenate reversible transport via proton symport (PNTOt2)
   H+ [extracellular space] + (R)-Pantothenate [extracellular space] <-> H+ [cytosol] + (R)-Pantothenate [cytosol]

16. L proline reversible transport via proton symport (PROt2r)
   H+ [extracellular space] + L-Proline [extracellular space] <-> H+ [cytosol] + L-Proline [cytosol]

17. Spermidine transport out via proton antiport (SPMDt3)
   Spermidine [cytosol] + H+ [extracellular space] -> H+ [cytosol] + Spermidine [extracellular space]

18. Succinate transport out via proton antiport (SUCCt3)
   Succinate [cytosol] + H+ [extracellular space] -> H+ [cytosol] + Succinate [extracellular space]

19. Thiamine transport in via proton symport (THMt2)
   H+ [extracellular space] + Thiamin [extracellular space] -> H+ [cytosol] + Thiamin [cytosol]

20. Urea transport via facilitate diffusion (UREAt)
   Urea [extracellular space] <-> Urea [cytosol]

21. Xanthosine transport in via proton symport (XTSNt2)
   H+ [extracellular space] + Xanthosine [extracellular space] <-> H+ [cytosol] + Xanthosine [cytosol]